Hopanoid biosynthesis in Polystyrenella longa

Class: Secondary metabolite biosynthesis. Proteins placed by automatic annotation (unreviewed entries).

Other members. Genes: shc_1 (Pla110_32440, A0A518CQK2), shc_2 (Pla110_36000, A0A518CRK0)
